Fatty acid beta-oxidation in Aedes albopictus

Class: Lipid metabolism. Proteins placed by automatic annotation (unreviewed entries).

Member: carnitine O-palmitoyltransferase (EC 2.3.1.21). Genes: A0A023EW28
  (R)-carnitine + hexadecanoyl-CoA = O-hexadecanoyl-(R)-carnitine + CoA [RHEA:12661]
Member: 3-hydroxyacyl-CoA dehydrogenase (EC 1.1.1.35). Genes: A0A023EXC1
  a (3S)-3-hydroxyacyl-CoA + NAD(+) = a 3-oxoacyl-CoA + NADH + H(+) [RHEA:22432]
  (3S)-hydroxyhexadecanoyl-CoA + NAD(+) = 3-oxohexadecanoyl-CoA + NADH + H(+) [RHEA:31159]
  (3S)-hydroxydecanoyl-CoA + NAD(+) = 3-oxodecanoyl-CoA + NADH + H(+) [RHEA:31187]
  (3S)-hydroxyhexadecanoyl-CoA = (2E)-hexadecenoyl-CoA + H2O [RHEA:31163]
Member. Genes: A0A023EPE1
  (3E,5Z,8Z,11Z,14Z)-eicosapentaenoyl-CoA = (2E,4E,8Z,11Z,14Z)-eicosapentaenoyl-CoA [RHEA:45224]
  (3E,5Z)-octadienoyl-CoA = (2E,4E)-octadienoyl-CoA [RHEA:45244]
Member. Genes: A0A023EMZ3
  (3E,5Z)-octadienoyl-CoA = (2E,4E)-octadienoyl-CoA [RHEA:45244]
  (3E,5Z,8Z,11Z,14Z)-eicosapentaenoyl-CoA = (2E,4E,8Z,11Z,14Z)-eicosapentaenoyl-CoA [RHEA:45224]
